Oxidative phosphorylation in Geodermatophilus sabuli

Class: Energy metabolism. Proteins placed by automatic annotation (unreviewed entries).

Member: cytochrome-c oxidase (EC 7.1.1.9). Genes: SAMN06893097_101133 (A0A285E642), SAMN06893097_108254 (A0A285EFJ8), ctaD (GCU56_15125, A0A7K3W5T5)
  4 Fe(II)-[cytochrome c] + O2 + 8 H(+)(in) = 4 Fe(III)-[cytochrome c] + 2 H2O + 4 H(+)(out) [RHEA:11436]
